Target: Timm9
Organism: Rattus norvegicus (translated from human by orthology)
Identifier: Q9WV97
Protein name: Mitochondrial import inner membrane translocase subunit Tim9

Regulation collected from pathway and interaction resources:
1. Foxp3 regulates transcription of Timm9 [HTRIdb; PMID 20554955]
2. Binding partners, no direction known: Timm10 [HINT, IntAct, SPIKE; PMID 14726512, 16387659, 32901109, 33961781, 30021884, 17145710]; Timm10b [HINT, SPIKE; PMID 14726512, 32901109, 17145710]; Timm22 [HINT, SPIKE; PMID 14726512, 32901109, 17145710]